Methylamine degradation in Sphingomonas kaistensis

Class: One-carbon metabolism. Proteins placed by automatic annotation (unreviewed entries).

Other members. Genes: GGQ97_002477 (A0A7X6BGQ3)
